5-phospho-alpha-D-ribose 1-diphosphate biosynthesis in Massilia glaciei

Class: Metabolic intermediate biosynthesis. Proteins placed by automatic annotation (unreviewed entries).

Sub-pathway: 5-phospho-alpha-D-ribose 1-diphosphate from D-ribose 5-phosphate (route I)
Step 1 of 1: ribose-phosphate diphosphokinase (EC 2.7.6.1). Genes: prs (C7C56_000095, A0A2U2I7Q2)
  D-ribose 5-phosphate + ATP = 5-phospho-alpha-D-ribose 1-diphosphate + AMP + H(+) [RHEA:15609]

Not placed at a step:
Member: phosphopentomutase (EC 5.4.2.7). Genes: deoB (C7C56_027420, A0A2U2H8V4)
  alpha-D-ribose 1-phosphate = D-ribose 5-phosphate [RHEA:18793]
  2-deoxy-alpha-D-ribose 1-phosphate = 2-deoxy-D-ribose 5-phosphate [RHEA:27658]
